Gut microbiome atlas model msp_0849: Inositol phosphate metabolism
Organism: unclassified Alistipes (metagenomic species pangenome msp_0849)
5 reactions.
The model file names no subsystems; reactions are grouped by the subsystem or pathway that their identifiers have in BiGG, VMH, KEGG or MetaCyc, so a group may be only a fragment of its pathway.

1. myo-Inositol 4-phosphate phosphahydrolase (rxn00882), EC 3.1.3.25
   H2O + Inositol 4-phosphate → Phosphate + H+ + L-Inositol  (cytosol)

2. 2,4,6/3,5-Pentahydroxycyclohexanone hydro-lyase (rxn02007), EC 4.2.1.44
   2-Inosose → H2O + DKDI  (cytosol)

3. 1-Phosphatidyl-D-myo-inositol inositolphosphohydrolase (rxn06362), EC 3.1.4.3, 4.6.1.13
   H2O + 1-Phosphatidyl-myo-inositol → Inositol 1-phosphate + 1,2-Diacyl-sn-glycerol  (cytosol)

4. myo-Inositol 1-phosphate phosphahydrolase (rxn00881), EC 3.1.3.25
   H2O + Inositol 1-phosphate → Phosphate + H+ + L-Inositol  (cytosol)

5. ATP:1-Phosphatidyl-1D-myo-inositol 4-phosphotransferase (rxn06365), EC 2.7.1.67
   ATP + 1-Phosphatidyl-myo-inositol → ADP + Phosphatidylinositol 4-phosphate  (cytosol)